16S rRNA modification in Desulfoscipio gibsoniae DSM 7213

Genome GCF_000233715.2 (Clostridia); 10 of 16 orthologous groups present.

- RsmA, 16S rRNA A1518 and A1519 N6-dimethyltransferase RsmA/KsgA/DIM1 (COG0030; EC 2.1.1.182): DESGI_RS00470 (WP_041285072.1, 291 aa)
- RsmB, 16S rRNA C967 or C1407 C5-methylase, RsmB/RsmF family (COG0144; EC 2.1.1.176): DESGI_RS13580 (WP_006523576.1, 466 aa)
- RsmD, 16S rRNA G966 N2-methylase RsmD (COG0742; EC 2.1.1.171): DESGI_RS13455 (WP_083939850.1, 199 aa)
- RsmE, 16S rRNA U1498 N3-methylase RsmE (COG1385; EC 2.1.1.193): DESGI_RS06290 (WP_006522625.1, 247 aa)
- RsmG, 16S rRNA G527 N7-methylase RsmG (COG0357; EC 2.1.1.170): DESGI_RS22625 (WP_006522180.1, 238 aa)
- RmsH, 16S rRNA C1402 N4-methylase RsmH (COG0275; EC 2.1.1.199): DESGI_RS17415 (WP_006520379.1, 328 aa)
- RsmI, 16S rRNA C1402 (ribose-2'-O) methylase RsmI (COG0313; EC 2.1.1.198): DESGI_RS00440 (WP_006523168.1, 286 aa)
- RimM, 16S rRNA maturation factor RimM (COG0806): DESGI_RS13120 (WP_245561097.1, 175 aa)
- RsuA, 16S rRNA U516 or 23S rRNA U2605 pseudouridylate synthase RsuA (COG1187; EC 5.4.99.19): DESGI_RS12185 (WP_006521687.1, 241 aa)
- YbeY, 16S rRNA maturation RNase YbeY (COG0319): DESGI_RS06375 (WP_006522643.1, 164 aa)
Not found in this genome: RsmC (COG2813), IMP4 (COG2136), Nop10 (COG2260), Tsr3 (COG2042), GAR1 (COG3277), RlmE (COG0293)
